# Protein export - Bradyrhizobium symbiodeficiens
KEGG pathway bsym03060
Organism: Bradyrhizobium symbiodeficiens (Prokaryotes > Bacteria > Alphaproteobacteria > Bradyrhizobium)
The steps and any description are KEGG's general ones. This genome's genes are matched to them by orthology.
Class: Genetic Information Processing > Folding, sorting and degradation

[Genes]
- secY (CIT39_18245): preprotein translocase subunit SecY [K03076]
- secE (CIT39_18430): preprotein translocase subunit SecE [K03073]
- secG (CIT39_15820): preprotein translocase subunit SecG [K03075]
- secD (CIT39_15445): protein translocase subunit SecD [K03072]
- CIT39_19835: preprotein translocase subunit SecD [K03072]
- secF (CIT39_15440): protein translocase subunit SecF [K03074]
- yajC (CIT39_15450): preprotein translocase subunit YajC [K03210]
- yidC (CIT39_28580): membrane protein insertase YidC [K03217]
- secA (CIT39_33185): preprotein translocase subunit SecA [K03070; EC 7.4.2.8]
- secB (CIT39_31285): protein-export chaperone SecB [K03071]
- ffh (CIT39_32070): signal recognition particle protein [K03106; EC 3.6.5.4]
- ftsY (CIT39_32110): signal recognition particle-docking protein FtsY [K03110]
- CIT39_15505: twin-arginine translocase TatA/TatE family subunit [K03116]
- tatB (CIT39_15500): Sec-independent protein translocase protein TatB [K03117]
- tatC (CIT39_15495): twin-arginine translocase subunit TatC [K03118]
- lepB (CIT39_16925): signal peptidase I [K03100; EC 3.4.21.89]
- lepB (CIT39_19500): signal peptidase I [K03100; EC 3.4.21.89]
- lepB (CIT39_00690): signal peptidase I [K03100; EC 3.4.21.89]
- lspA (CIT39_02400): signal peptidase II [K03101; EC 3.4.23.36]
